(S)-3-hydroxy-3-methylglutaryl-CoA degradation in Nitrincola nitratireducens

Class: Metabolic intermediate metabolism. Proteins placed by automatic annotation (unreviewed entries).

Sub-pathway: acetoacetate from (S)-3-hydroxy-3-methylglutaryl-CoA
Step 1 of 1: hydroxymethylglutaryl-CoA lyase (EC 4.1.3.4). Genes: yngG (D791_03468, W9V0E7)
  (3S)-3-hydroxy-3-methylglutaryl-CoA = acetoacetate + acetyl-CoA [RHEA:24404]
